Phosphatidylcholine biosynthesis in Strix nigrolineata

Class: Phospholipid metabolism. Proteins placed by automatic annotation (unreviewed entries).

Sub-pathway: phosphatidylcholine from phosphocholine
Step 1 of 2: choline-phosphate cytidylyltransferase (EC 2.7.7.15). Genes: Pcyt1a (CICNIG_R13501, A0A7K8UYE4), Pcyt1b (CICNIG_R09832, A0A7K8VM98)
  phosphocholine + CTP + H(+) = CDP-choline + diphosphate [RHEA:18997]

Not placed at a step:
Member. Genes: Pemt (CICNIG_R03188, A0A7K8URM9)
  1,2-di-(9Z-octadecenoyl)-sn-glycero-3-phosphoethanolamine + S-adenosyl-L-methionine = 1,2-di-(9Z-octadecenoyl)-sn-glycero-3-phospho-N-methylethanolamine + S-adenosyl-L-homocysteine + H(+) [RHEA:70619]
  1,2-di-(9Z,12Z-octadecadienoyl)-sn-glycero-3-phosphoethanolamine + S-adenosyl-L-methionine = 1,2-di-(9Z,12Z-octadecadienoyl)-sn-glycero-3-phospho-N-methylethanolamine + S-adenosyl-L-homocysteine + H(+) [RHEA:70739]
  1-hexadecanoyl-2-(4Z,7Z,10Z,13Z,16Z,19Z-docosahexaenoyl)-sn-glycero-3-phosphoethanolamine + S-adenosyl-L-methionine = 1-hexadecanoyl-2-(4Z,7Z,10Z,13Z,16Z,19Z-docosahexaenoyl)-sn-glycero-3-phospho-N-methylethanolamine + S-adenosyl-L-homocysteine + H(+) [RHEA:70763]
  1,2-di-(9Z-octadecenoyl)-sn-glycero-3-phospho-N-methylethanolamine + S-adenosyl-L-methionine = 1,2-di-(9Z-octadecenoyl)-sn-glycero-3-phospho-N,N-dimethylethanolamine + S-adenosyl-L-homocysteine + H(+) [RHEA:46112]
  1,2-di-(9Z,12Z-octadecadienoyl)-sn-glycero-3-phospho-N-methylethanolamine + S-adenosyl-L-methionine = 1,2-di-(9Z,12Z-octadecadienoyl)-sn-glycero-3-phospho-N,N-dimethylethanolamine + S-adenosyl-L-homocysteine + H(+) [RHEA:70743]
  1,2-di-(9Z-octadecenoyl)-sn-glycero-3-phospho-N,N-dimethylethanolamine + S-adenosyl-L-methionine = 1,2-di-(9Z-octadecenoyl)-sn-glycero-3-phosphocholine + S-adenosyl-L-homocysteine + H(+) [RHEA:70623]
  1-hexadecanoyl-2-(4Z,7Z,10Z,13Z,16Z,19Z-docosahexaenoyl)-sn-glycero-3-phospho-N,N-dimethylethanolamine + S-adenosyl-L-methionine = 1-hexadecanoyl-2-(4Z,7Z,10Z,13Z,16Z,19Z-docosahexaenoyl)-sn-glycero-3-phosphocholine + S-adenosyl-L-homocysteine + H(+) [RHEA:70771]
  1,2-di-(9Z,12Z-octadecadienoyl)-sn-glycero-3-phospho-N,N-dimethylethanolamine + S-adenosyl-L-methionine = 1,2-di-(9Z,12Z-octadecadienoyl)-sn-glycero-3-phosphocholine + S-adenosyl-L-homocysteine + H(+) [RHEA:70747]
  1-hexadecanoyl-2-(4Z,7Z,10Z,13Z,16Z,19Z-docosahexaenoyl)-sn-glycero-3-phospho-N-methylethanolamine + S-adenosyl-L-methionine = 1-hexadecanoyl-2-(4Z,7Z,10Z,13Z,16Z,19Z-docosahexaenoyl)-sn-glycero-3-phospho-N,N-dimethylethanolamine + S-adenosyl-L-homocysteine + H(+) [RHEA:70767]
  1,2-di-(9Z,12Z,15Z-octadecatrienoyl)-sn-glycero-3-phosphoethanolamine + S-adenosyl-L-methionine = 1,2-di-(9Z,12Z,15Z-octadecatrienoyl)-sn-glycero-3-phospho-N-methylethanolamine + S-adenosyl-L-homocysteine + H(+) [RHEA:70751]
  1,2-di-(9Z,12Z,15Z-octadecatrienoyl)-sn-glycero-3-phospho-N,N-dimethylethanolamine + S-adenosyl-L-methionine = 1,2-di-(9Z,12Z,15Z-octadecatrienoyl)-sn-glycero-3-phosphocholine + S-adenosyl-L-homocysteine + H(+) [RHEA:70759]
  1,2-di-(9Z,12Z,15Z-octadecatrienoyl)-sn-glycero-3-phospho-N-methylethanolamine + S-adenosyl-L-methionine = 1,2-di-(9Z,12Z,15Z-octadecatrienoyl)-sn-glycero-3-phospho-N,N-dimethylethanolamine + S-adenosyl-L-homocysteine + H(+) [RHEA:70755]
